Hemostasis

Organism: Canis familiaris
Source: Reactome R-CFA-109582; GO: blood coagulation (GO:0007596)

Inferred computationally, by protein orthology, from the curated human pathway; names of forms and residue numbers follow that pathway's proteins.

PMID: 12411949, 10798271, 11604561

Sub-pathways:
- Factors involved in megakaryocyte development and platelet production
- Dissolution of Fibrin Clot
- Platelet Adhesion to exposed collagen
- Platelet homeostasis
- Platelet activation, signaling and aggregation
- Cell surface interactions at the vascular wall
- Coagulation pathway

Genes (sub-pathways included) (500): 5852, 6458, 6469, 6470, 6570, 6591, A0A8I3MF27, A0A8I3N466, A0A8I3NGQ0, A0A8I3NRC4, A0A8I3NWR3, A0A8I3P1N5, A0A8I3P2M2, A0A8I3P3T7, A0A8I3P4X4, A0A8I3P4Y5, A0A8I3P6V2, A0A8I3P6W8, A0A8I3P941, A0A8I3PD67, A0A8I3PDU9, A0A8I3PDV7, A0A8I3PL11, A0A8I3PNY6, A0A8I3PQA6, A0A8I3PT15, A0A8I3PTN6, A0A8I3PUA5, A0A8I3PUN5, A0A8I3PUP2, A0A8I3PUS1, A0A8I3PV91, A0A8I3PVB5, A0A8I3PVC4, A0A8I3PVG3, A0A8I3PVV6, A0A8I3PWK4, A0A8I3PWS3, A0A8I3PXN9, A0A8I3PXQ9, A0A8I3PYF1, A0A8I3Q5E2, A0A8I3QCV8, A0A8I3QD99, A0A8I3QE86, A0A8I3QF04, A0A8I3RYN2, A0A8I3S0A6, A0A8I3S0G9, A0A8I3S0K3, A0A8I3S5W6, A0A8I3S6H5, A0A8I3S934, A0A8I3S9C3, A0A8I3SAS3, A0A8I3SAS7, A1BG, A2M, AAMP, ABHD12, ABHD6, ACTG1, ACTN1, ACTN2, ADRA2A, ADRA2B, ADRA2C, AGRN, AHSG, AK3, ALB, ALDOA, ANGPT1, ANGPT2, ANGPT4, ANO5, ANO6, ANXA2, ANXA5, APBB1IP, APLP2, APOA1, APOB, APOH, APOOL, APP, ARRB1, ARRB2, ATP2A1, ATP2A2, ATP2A3, ATP2B1, ATP2B2, ATP2B3, ATP2B4, Abcc4, BCAR1, BRPF3, CANT1, CBX5, CD109, CD177, CD2, CD244, CD36, CD44, CD47, CD48, CD58, CD63, CD74, CD84, CD9, CDC37L1, CDC42, CEACAM1, CEACAM20, CENPE, CFD, CHID1, CLEC1B, CLU, CSK, CTSW, CXADR, CYB5R1, DAGLA, DAGLB, DGKA, DGKB, DGKD, DGKE, DGKG, DGKH, DGKI, DGKK, DGKQ, DGKZ, DOCK1, DOCK10, DOCK11, DOCK2, DOCK3, DOCK4, DOCK5, DOCK6, DOCK7, DOCK8, DOCK9, DOK2, ECM1, EGF, EHD1, EHD2, EHD3, ENDOD1, EPCAM, ESAM, F10, F11R, F13A1, F13B, F2, F2R, F2RL2, F2RL3, F3, F5, F7, F9, FAM3C, FCAMR, FCER1G, FERMT3, FGA, FGB, FGR, FLNA, FN1, FYN, GAS6, GATA1, GATA2, GATA3, GATA4, GATA5, GATA6, GLG1, GNA11, GNA12, GNA13, GNA14, GNAI1, GNAI2, GNAI3, GNAQ, GNAS, GNAT3, GNB1, GNB2, GNB3, GNB4, GNB5, GNG11, GNG13, GNG2, GNG3, GNG4, GNG8, GNGT1, GNGT2, GP6, GPC1, GPC2, GPC3, GPC4, GPC5, GPC6, GRB14, GRB2, GRB7, GRPEL2, GTPBP2, H3C4, HABP4, HDAC1, HDAC2, HGF, HMG20B, HRAS, HRG, IGF1, IGF2, INPP5D, IRAG1, ISLR, ITGA2B, ITGA4, ITGA5, ITGAD, ITGAL, ITGAM, ITGAV, ITGB1, ITGB2, ITGB3, ITIH3, ITIH4, ITPK1, ITPR1, ITPR2, ITPR3, JAK2, JAM2, JAM3, JAML, JCHAIN, JMJD1C, KDM1A, KIF11, KIF12, KIF13B, KIF16B, KIF18A, KIF18B, KIF19, KIF1A, KIF1B, KIF1C, KIF20A, KIF20B, KIF21A, KIF21B, KIF22, KIF23, KIF26A, KIF26B, KIF27, KIF2B, KIF2C, KIF3A, KIF3C, KIF4A, KIF5A, KIF5B, KIF6, KIF9, KIFAP3, KLC1, KLC3, KLC4, KLKB1, KNG1, KRAS, LAMP2, LAT, LCK, LCP2, LEFTY1, LGALS7B, LHFPL2, LOC100685620, LOC100856339, LOC102152706, LOC102153289, LOC119866770, LOC119868972, LOC119877015, LOC119877881, LOC119878767, LOC485809, LOC490387, LOC609523, LOC612779, LRP8, LY6G6F, LYN, MAFF, MAFG, MAFK, MAGED2, MANF, MAPK1, MAPK14, MAPK3, MERTK, MFN1, MFN2, MGLL, MIF, MPIG6B, NFE2, NHLRC2, NOS1, NOS2, NRAS, OLA1, OLR1, P2RX1, P2RX2, P2RX3, P2RX4, P2RX5, P2RX6, P2RX7, P2RY1, P2RY12, PAFAH2, PCDH7, PDE10A, PDE11A, PDE1A, PDE1B, PDE2A, PDE5A, PDE9A, PDGFA, PDGFB, PDPK1, PDPN, PECAM1, PHACTR2, PHF21A, PIK3CA, PIK3CB, PIK3CG, PIK3R1, PIK3R2, PIK3R5, PIK3R6, PLA2G4A, PLAT, PLAU, PLCG1, PLCG2, PLEK, PPBP, PPP2CA, PPP2CB, PPP2R1A, PPP2R1B, PPP2R5A, PPP2R5B, PPP2R5C, PPP2R5D, PPP2R5E, PRKCA, PRKCB, PRKCD, PRKCE, PRKCG, PRKCH, PRKCQ, PRKG1, PRKG2, PROC, PROCR, PROS1, PSAP, PTGIR, PTK2, PTPN1, PTPN11, PTPN6, QSOX1, RAB5A, RAC1, RAC2, RAC3, RACGAP1, RAD51B, RAD51C, RAF1, RAP1A, RAP1B, RAPGEF3, RAPGEF4, RARRES2, RASGRP1, RASGRP2, RBSN, RCOR1, RHOG, S100A10, SCCPDH, SCG3, SDC1, SDC3, SDC4, SELE, SELL, SELP, SELPLG, SERPINA1, SERPINA3, SERPINA4, SERPINA5, SERPINB2, SERPINB6, SERPINB8, SERPINC1, SERPIND1, SERPINE1, SERPINF2, SERPING1, SH2B1, SH2B2, SH2B3, SHC1, SIRPA, SLC8A2, SLC8A3, SMPD1, SOD1, SOS1, SPARC, SPN, SPP2, SRC, SRGN, SRI, STX4, STXBP2, STXBP3, SYK, SYTL4, TAGLN2, TBXA2R, TEK, TEX264, TFPI, TGFB1, TGFB2, TGFB3, THBD, THBS1, TIMP1, TIMP3, TLN1, TMX3, TREM1, TRPC3, TRPC6, TRPC7, TUBA4A, VAV1, VAV2, VAV3, VCL, VEGFA, VEGFB, VEGFC, VEGFD, VPS45, VWF, WDR1, YES1, YWHAZ, ZFPM1, ZFPM2